RNA processing > pre-mRNA splicing > U12-type-intron-specific minor spliceosome > U11 small nuclear ribonucleoprotein particle (snRNP)
Brassica oleracea, MapMan bin assignment (PLAZA 5.0)

Identifier: 16.2.4.1
Parent bin: RNA processing > pre-mRNA splicing > U12-type-intron-specific minor spliceosome
Child terms with annotated genes: RNA processing > pre-mRNA splicing > U12-type-intron-specific minor spliceosome > U11 small nuclear ribonucleoprotein particle (snRNP) > protein factor (U11-35K) (3); RNA processing > pre-mRNA splicing > U12-type-intron-specific minor spliceosome > U11 small nuclear ribonucleoprotein particle (snRNP) > protein factor (U11-48K) (1)

RNA processing > pre-mRNA splicing > U12-type-intron-specific minor spliceosome > U11 small nuclear ribonucleoprotein particle (snRNP) > protein factor (U11-35K) (3):
BolC5t31068H BolC4t28541H BolC3t15244H

RNA processing > pre-mRNA splicing > U12-type-intron-specific minor spliceosome > U11 small nuclear ribonucleoprotein particle (snRNP) > protein factor (U11-48K) (1):
BolC3t16339H
